A KEGG organism pathway
Organism: Gaoshiqia hydrogeniformans (Prokaryotes > Bacteria > Bacteroidota > Gaoshiqia)
Genes are placed on KEGG's reference pathway by orthology. The organism may not use every step.
Only part of this genome's gene assignments is listed here.

Reactions:
- Daidzin => Daidzein. Daidzin + H2O <=> Daidzein + beta-D-Glucose (R13051, EC 3.2.1.21). Catalysed by beta-glucosidase: bglX (ACOIT5_06630), xyl3A (ACOIT5_20725).
- Genistin => Genistein. Genistin + H2O <=> Genistein + beta-D-Glucose (R13052, EC 3.2.1.21). Catalysed by beta-glucosidase: bglX, xyl3A.
- Isoquercitrin => Quercetin. Isoquercitrin + H2O <=> Quercetin + beta-D-Glucose (R13065, EC 3.2.1.21). Catalysed by beta-glucosidase: bglX, xyl3A.
- Naringenin 7-O-beta-D-glucoside => Naringenin. Naringenin 7-O-beta-D-glucoside + H2O <=> Naringenin + beta-D-Glucose (R13081, EC 3.2.1.21). Catalysed by beta-glucosidase: bglX, xyl3A.

This pathway is Degradation of flavonoids - Gaoshiqia hydrogeniformans.
KEGG pathway ghy00946
Class: Metabolism > Biosynthesis of other secondary metabolites
